Organism: Cyclobacterium qasimii. Proteins placed by automatic annotation (unreviewed entries).

Other members. Genes: CQA01_43130 (A0A512CHV0)

Pathway: purine nucleoside salvage (purine metabolism) in Cyclobacterium qasimii.
